Naphthalene degradation - Streptococcus milleri
KEGG pathway smie00626
Organism: Streptococcus milleri (Prokaryotes > Bacteria > Bacilli > Streptococcus)
Derived from the reference map by orthology, which does not show that the pathway is active here.
Class: Metabolism > Xenobiotics biodegradation and metabolism

[Reactions]
1-Hydroxymethylnaphthalene => 1-Naphthaldehyde. 1-Hydroxymethylnaphthalene + NAD+ <=> 1-Naphthaldehyde + NADH + H+ (R06917, EC 1.1.1.1). Catalysed by acetaldehyde dehydrogenase / alcohol dehydrogenase: adhE (NCTC11169_00082).
(2-Naphthyl)methanol => 2-Naphthaldehyde. (2-Naphthyl)methanol + NAD+ <=> 2-Naphthaldehyde + NADH + H+ (R06927, EC 1.1.1.1). Catalysed by acetaldehyde dehydrogenase / alcohol dehydrogenase: adhE.
